KBase model GCF_000016785.1: Peptidoglycan biosynthesis
Organism: Thermotoga petrophila RKU-1
7 reactions and 4 genes.
The model file names no subsystems; reactions are grouped by the subsystem or pathway that their identifiers have in BiGG, VMH, KEGG or MetaCyc, so a group may be only a fragment of its pathway.

1. Undecaprenyl-diphosphate phosphohydrolase (rxn03901_c0), EC 3.6.1.27
   H2O + Bactoprenyl diphosphate => Phosphate + 2 H+ + Undecaprenylphosphate  (cytosol)
   Genes: TPET_RS00170

2. UDPMurAc(oyl-L-Ala-D-gamma-Glu-L-Lys-D-Ala-D-Ala):undecaprenyl-phosphate phospho-N-acetylmuramoyl-pentapeptide-transferase (rxn03903_c0), EC 2.7.8.13
   Undecaprenylphosphate + UDPMurAc(oyl-L-Ala-D-gamma-Glu-L-Lys-D-Ala-D-Ala) <=> UMP + MurAc(oyl-L-Ala-D-gamma-Glu-L-Lys-D-Ala-D-Ala)-diphospho- undecaprenol  (cytosol)
   Genes: TPET_RS03485

3. UDP-N-acetylmuramoyl-L-alanyl-gamma-D-glutamyl-meso-2,6-diaminopimeloyl-D-alanyl-D-alanine:undecaprenyl-phosphate phospho-N-acetylmuramoyl-pentapeptide-transferase (rxn03904_c0), EC 2.7.8.13
   Undecaprenylphosphate + UDP-N-acetylmuramoyl-L-alanyl-D-glutamyl-6-carboxy-L-lysyl-D-alanyl- D-alanine <=> UMP + Undecaprenyl-diphospho-N-acetylmuramoyl-L-alanyl-D-glutamyl-meso-2-6-diaminopimeloyl-D-alanyl-D-alanine  (cytosol)
   Genes: TPET_RS03485

4. UDP-N-acetyl-D-glucosamine:undecaprenyl-diphospho-N-acetylmuramoyl-L-alanyl-gamma-D-glutamyl-meso-2,6-diaminopimeloyl-D-alanyl-D-alanine 4-beta-N-acetylglucosaminlytransferase (rxn03408_c0), EC 2.4.1.227
   UDP-N-acetylglucosamine + Undecaprenyl-diphospho-N-acetylmuramoyl-L-alanyl-D-glutamyl-meso-2-6-diaminopimeloyl-D-alanyl-D-alanine <=> UDP + Undecaprenyl-diphospho-N-acetylmuramoyl--N-acetylglucosamine-L-ala-D-glu-meso-2-6-diaminopimeloyl-D-ala-D-ala  (cytosol)
   Genes: TPET_RS03500

5. Undecaprenyl-diphospho-N-acetylmuramoyl-(N-acetylglucosamine)- (rxn03409_c0), EC 6.3.1.2
   ATP + NH3 + Undecaprenyl-diphospho-N-acetylmuramoyl--N-acetylglucosamine-L-ala-D-glu-meso-2-6-diaminopimeloyl-D-ala-D-ala => ADP + Phosphate + H+ + Undecaprenyl-diphospho-N-acetylmuramoyl-(N-acetylglucosamine)-L-alanyl-D-glutaminyl-meso-2,6-diaminopimeloyl-D-alanyl-D-alanine  (cytosol)
   Genes: TPET_RS09170

6. UDP-N-acetyl-D-glucosamine:N-acetyl-alpha-D-muramyl(oyl-L-Ala-gamma-D-Glu-L-Lys-D-Ala-D-Ala)-diphosphoundecaprenol 4-beta-N-acetylglucosaminlytransferase (rxn03933_c0), EC 2.4.1.227
   UDP-N-acetylglucosamine + MurAc(oyl-L-Ala-D-gamma-Glu-L-Lys-D-Ala-D-Ala)-diphospho- undecaprenol <=> UDP + Undecaprenyl-diphospho-N-acetylmuramoyl-(N-acetylglucosamine)-L-alanyl-gamma-D-glutamyl-L-lysyl-D-alanyl-D-alanine  (cytosol)
   Genes: TPET_RS03500

7. Undecaprenyl-diphospho-N-acetylmuramoyl-(N-acetylglucosamine)-L-alanyl-gamma-D-glutamyl-L-lysyl-D-alanyl-D-alanine:ammonia ligase (ADP-forming) (rxn03407_c0), EC 6.3.5.-
   ATP + NH3 + Undecaprenyl-diphospho-N-acetylmuramoyl-(N-acetylglucosamine)-L-alanyl-gamma-D-glutamyl-L-lysyl-D-alanyl-D-alanine => ADP + Phosphate + H+ + Undecaprenyl-diphospho-N-acetylmuramoyl-(N-acetylglucosamine)-L-alanyl-D-isoglutaminyl-L-lysyl-D-alanyl-D-alanine  (cytosol)
   Genes: TPET_RS09170

Genes: TPET_RS03500, TPET_RS03485, TPET_RS09170, TPET_RS00170